Chorismate biosynthesis in Micromonospora matsumotoense

Class: Metabolic intermediate biosynthesis. Proteins placed by automatic annotation (unreviewed entries).

Sub-pathway: chorismate from D-erythrose 4-phosphate and phosphoenolpyruvate
Step 1 of 7: 3-deoxy-7-phosphoheptulonate synthase (EC 2.5.1.54). Genes: GA0070216_101373 (A0A1C4UB24), GA0070216_104370 (A0A1C4XG78), GA0070216_11467 (A0A1C5A6Q8), GA0070216_12323 (A0A1C5ARF4)
  D-erythrose 4-phosphate + phosphoenolpyruvate + H2O = 7-phospho-2-dehydro-3-deoxy-D-arabino-heptonate + phosphate [RHEA:14717]
Step 2 of 7: 3-dehydroquinate synthase (EC 4.2.3.4). Genes: aroB (GA0070216_1255, A0A1C5ARY4)
  7-phospho-2-dehydro-3-deoxy-D-arabino-heptonate = 3-dehydroquinate + phosphate [RHEA:21968]
Step 3 of 7: 3-dehydroquinate dehydratase (EC 4.2.1.10). Genes: aroQ (GA0070216_1256, A0A1C5AS23)
  3-dehydroquinate = 3-dehydroshikimate + H2O [RHEA:21096]
Step 5 of 7: shikimate kinase (EC 2.7.1.71). Genes: aroK (GA0070216_1252, A0A1C5ARX0)
  shikimate + ATP = 3-phosphoshikimate + ADP + H(+) [RHEA:13121]
Step 6 of 7: 3-phosphoshikimate 1-carboxyvinyltransferase (EC 2.5.1.19). Genes: aroA (GA0070216_10389, A0A1C4W4T2), aroA (GA0070216_104165, A0A1C4X662)
  3-phosphoshikimate + phosphoenolpyruvate = 5-O-(1-carboxyvinyl)-3-phosphoshikimate + phosphate [RHEA:21256]

Not placed at a step:
Other members. Genes: GA0070216_104400 (A0A1C4XI60), GA0070216_1071 (A0A1C4YN28), GA0070216_1251 (A0A1C5AS07)
